A KEGG organism pathway
Organism: Volvox carteri f. nagariensis (Eukaryotes > Plants > Green algae > Chlorophyceae)
Genes are placed on KEGG's reference pathway by orthology. The organism may not use every step.

## Reactions
* Phosphatidylcholine <=> Arachidonate. Phosphatidylcholine + H2O <=> 1-Acyl-sn-glycero-3-phosphocholine + Arachidonate (R01317, EC 3.1.1.4). Catalysed by TAG lipase / steryl ester hydrolase / phospholipase A2 / LPA acyltransferase: VOLCADRAFT_117294.
* Prostaglandin H2 <=> Prostaglandin E2 (R02265, EC 5.3.99.3). Catalysed by microsomal prostaglandin-E synthase 2: VOLCADRAFT_82699.
* Prostaglandin E2 => Prostaglandin F2alpha. Prostaglandin F2alpha + NADP+ <=> Prostaglandin E2 + NADPH + H+ (R02581, EC 1.1.1.184, 1.1.1.189). Catalysed by carbonyl reductase 1: VOLCADRAFT_121544.
* Prostaglandin H2 <=> Prostaglandin D2 (R02266, EC 5.3.99.2). Catalysed by prostaglandin-H2 D-isomerase / glutathione transferase: VOLCADRAFT_102603, VOLCADRAFT_109826, VOLCADRAFT_85784, VOLCADRAFT_85785.
* Leukotriene A4 => Leukotriene B4. Leukotriene A4 + H2O <=> Leukotriene B4 (R03057, EC 3.3.2.6). Catalysed by leukotriene-A4 hydrolase: VOLCADRAFT_104039.
* Leukotriene C4 => Leukotriene D4. Leukotriene C4 + H2O <=> Leukotriene D4 + L-Glutamate (R09875, EC 3.4.19.14). Catalysed by gamma-glutamyltranspeptidase / glutathione hydrolase / leukotriene-C4 hydrolase: VOLCADRAFT_30482.

This pathway is Arachidonic acid metabolism - Volvox carteri f. nagariensis.
KEGG pathway vcn00590
Class: Metabolism > Lipid metabolism
